Cadherin signaling - Neodiprion virginianus
KEGG pathway nvg04519
Organism: Neodiprion virginianus (Eukaryotes > Animals > Insects > Hymenoptera)
Genes are placed on KEGG's reference pathway by orthology. The organism may not use every step.
Only part of this genome's gene assignments is listed here.

[Interactions and regulation (reference wiring, genes placed by orthology)]
* The complex of Abi + HSPC300 + Hem + Sra-1 activates Arpc5 group (Arpc5, Arpc4, Arpc3A, Arpc1, Arp3, Arp2, Arpc2).
* Arpc5 group activates Arp1/124305515 [ACTB_G1].
* wg group (wg, Wnt2, Wnt10, 124305472 [WNT4], 124310431 [WNT5], 124298803 [WNT6], 124297398 [WNT11]) activates the complex of arr + fz2/fz/124300470 [FZD9_10].
* The complex of arr + fz2/fz/124300470 [FZD9_10] activates dsh.
* dsh inhibits the complex of 124307504 [GSK3B] + Axn.
* 124301984 [CDH23] dissociates from p120ctn and 124297210 [CTNNB1].
* p120ctn activates Vav.
* p120ctn inhibits Rho1.
* Vav activates 124302168 [CDC42] and Mtl/Rac1/124297302 [RAC1].
* Rho1 activates 124298379 [ROCK1].
* 124297210 [CTNNB1] indirectly activates 124297210 [CTNNB1].
* 124297210 [CTNNB1] dissociates from alpha-Cat.
* 124297210 [CTNNB1] activates 124299490 [TCF7L2].
* 124307504 [GSK3B] inhibits 124297210 [CTNNB1] by phosphorylation.
* Axn activates the complex of 124307504 [GSK3B] + 124310135 [CSNK1A].
* 124301984 [CDH23] binds 124297210 [CTNNB1] and p120ctn.
* 124301984 [CDH23] activates Egfr, Cad96Ca and 124307265 [PDGFRB].
* p120ctn activates RhoGAPp190.
* RhoGAPp190 inhibits Rho1.
* 124297210 [CTNNB1] binds alpha-Cat.
* alpha-Cat binds Arp1/124305515 [ACTB_G1] and Vinc/Actn.
* alpha-Cat activates the complex of kibra + Mer.
* Vinc/Actn binds Arp1/124305515 [ACTB_G1].
* kibra activates the complex of wts + mats.
* The complex of wts + mats inhibits the complex of scalloped + yki by phosphorylation.
* Mer activates the complex of 124303332 [SAV1] + hpo.
* The complex of 124303332 [SAV1] + hpo activates wts by phosphorylation.
* Tao activates lic by phosphorylation.
* lic activates 124310151 [P38] by phosphorylation.
* 124310151 [P38] activates Tao.
* Egfr indirectly activates Ras64B/Ras85D/124308946 [MRAS].
* Dsor1 activates rl by phosphorylation.
* The complex of Abi + HSPC300 + Hem + Sra-1 activates Arpc5 group.
* Arp1/124305515 [ACTB_G1] indirectly activates Grd/Rdl.
* Sur-8 activates Ras64B/Ras85D/124308946 [MRAS].
* Cad99C binds 124301984 [CDH23].
* 124301984 [CDH23] binds Sans.
* Sans binds Myo61F group (Myo61F, Myo31DF, ck, 124308600 [MYO1], 124299179 [MYO7A]).
* 124301984 [CDH23] binds Cad99C.
* Cad99C binds the complex of 124299799 [TMIE] + Cib2.
* wg group activates the complex of arr + fz2/fz/124300470 [FZD9_10].
* The complex of arr + fz2/fz/124300470 [FZD9_10] indirectly activates 124297210 [CTNNB1].
* 124297210 [CTNNB1] activates 124299490 [TCF7L2].
* ds binds ft.
* ft binds 124307323 [MPP5].
* stan binds the complex of stan + Vang.
* kug binds Abi group (Abi, Hem, Sra-1, HSPC300).
* 124310431 [WNT5]/124297398 [WNT11] activates the complex of stan + fz2/fz/124300470 [FZD9_10].
* The complex of stan + fz2/fz/124300470 [FZD9_10] activates the complex of dsh + dgo.
* The complex of dsh + dgo activates DAAM.
* The complex of dsh + dgo indirectly activates Mtl/Rac1/124297302 [RAC1].
* DAAM dissociates from Rho1.
* Rho1 indirectly activates bsk.
* Mtl/Rac1/124297302 [RAC1] indirectly activates bsk.

[Genes]
* 124305472: wingless-type MMTV integration site family, member 4 [K00408]
* 124310431: wingless-type MMTV integration site family, member 5 [K00444]
* 124298803: wingless-type MMTV integration site family, member 6 [K00445]
* Wnt2 (124310393): wingless-type MMTV integration site family, member 7 [K00572]
* Wnt10 (124298801): wingless-type MMTV integration site family, member 10 [K01357]
* 124297398: wingless-type MMTV integration site family, member 11 [K01384]
* 124297210: catenin beta 1 [K02105]
* Axn (124298947): axin 1 [K02157]
* dsh (124301445): segment polarity protein dishevelled [K02353]
* fz2 (124300307): frizzled 5/8 [K02375]
* fz (124298587): frizzled 1/7 [K02432]
* Rel (124310282): nuclear factor NF-kappa-B p105 subunit [K02580]
* 124300470: frizzled 9/10 [K02842]
* arr (124306883): low-density lipoprotein receptor-related protein 6 isoform X1 [K03068]
* 124307504: glycogen synthase kinase-3 beta isoform X1 [K03083; EC 2.7.11.26]
* wg (124297641): wingless-type MMTV integration site family, member 1 [K03209]
* Egfr (124298635): epidermal growth factor receptor isoform X1 [K04361; EC 2.7.10.1]
* Cad96Ca (124300197): tyrosine kinase receptor Cad96Ca isoform X1 [K04362; EC 2.7.10.1]
* Dsor1 (124303057): dual specificity mitogen-activated protein kinase kinase dSOR1 [K04368; EC 2.7.12.2]
* rl (124301164): mitogen-activated protein kinase 1 isoform X1 [K04371; EC 2.7.11.24]
* Mtl (124296816): ras-related C3 botulinum toxin substrate 1 [K04392]
* 124297302: ras-like GTP-binding protein RhoL isoform X1 [K04392]
* Rac1 (124300730): ras-related protein Rac1 [K04392]
* 124302168: cdc42 homolog [K04393]
* hpo (124298867): serine/threonine-protein kinase 3 isoform X1 [K04412]
* Tao (124301272): serine/threonine-protein kinase Tao isoform X1 [K04429; EC 2.7.11.1]
* lic (124305852): dual specificity mitogen-activated protein kinase kinase 6 [K04432; EC 2.7.12.2]
* bsk (124310481): stress-activated protein kinase JNK isoform X1 [K04440; EC 2.7.11.24]
* 124310151: mitogen-activated protein kinase p38b-like isoform X1 [K04441; EC 2.7.11.24]
* 124299490: transcription factor 7-like 2 [K04491]
* Psn (124297283): presenilin 1 [K04505; EC 3.4.23.-]
* Vang (124306386): vang-like [K04510]
* DAAM (124307324): dishevelled associated activator of morphogenesis [K04512]
* Rho1 (124306498): ras-like GTP-binding protein Rho1 isoform X1 [K04513]
* 124298379: Rho-associated protein kinase 1 [K04514; EC 2.7.11.39]
* stan (124302753): cadherin EGF LAG seven-pass G-type receptor 1 [K04600]
* 124307265: platelet-derived growth factor receptor alpha-like [K05089; EC 2.7.10.1]
* 124302550: tyrosine-protein kinase Drl-like isoform X1 [K05128; EC 2.7.10.1]
* dnt (124303676): tyrosine-protein kinase Dnt-like isoform X1 [K05128; EC 2.7.10.1]
* Grd (124308271): gamma-aminobutyric acid receptor alpha-like [K05175]
* Rdl (124297030): gamma-aminobutyric acid receptor subunit beta isoform X1 [K05181]
* alpha-Cat (124307326): catenin alpha [K05691]
* Arp1 (124298422): actin-5C [K05692]
* 124305515: actin-5, muscle-specific [K05692]
* Actn (124307087): alpha-actinin, sarcomeric isoform X1 [K05699]
* Vinc (124301599): vinculin [K05700]
* Vav (124298806): guanine nucleotide exchange factor VAV [K05730]
* RhoGAPp190 (124305181): rho GTPase-activating protein 190 isoform X1 [K05732]
* Sra-1 (124307001): cytoplasmic FMR1 interacting protein [K05749]
* Hem (124300626): NCK-associated protein 1 [K05750]
* Abi (124302217): abl interactor 2 [K05751]
* HSPC300 (124305736): chromosome 3 open reading frame 10 [K05752]
* Arpc5 (124298329): actin-related protein 2\/3 complex subunit 5 [K05754]
* Arpc4 (124306507): actin-related protein 2\/3 complex subunit 4 [K05755]
* Arpc3A (124298895): actin-related protein 2\/3 complex subunit 3 [K05756]
* Arpc1 (124307678): actin-related protein 2\/3 complex subunit 1A-B [K05757]
* Arpc2 (124299796): actin-related protein 2\/3 complex subunit 2 [K05758]
* 124307323: MAGUK p55 subfamily member 5 [K06091]
* pen-2 (124302965): presenilin enhancer 2 [K06170]
* Nct (124303848): nicastrin [K06171]
* aph-1 (124300932): gamma-secretase subunit APH-1 [K06172]
* 124299478: serine/threonine-protein phosphatase alpha-2 isoform [K06269; EC 3.1.3.16]
* 124307902: serine/threonine-protein phosphatase PP1-beta catalytic subunit isoform X1 [K06269; EC 3.1.3.16]
* 14-3-3epsilon (124300588): 14-3-3 protein epsilon isoform X1 [K06630]
* mats (124309210): MOB kinase activator 1 [K06685]
* 124301984: cadherin 23 [K06813]
* Ras85D (124306946): ras-like protein 1 [K07827]
* Ras64B (124303126): Ras-related protein R-Ras2 [K07830]
* 124308946: Ras-related protein M-Ras [K07831]
* wts (124310165): serine/threonine-protein kinase Warts [K08791; EC 2.7.11.1]
* 124310135: casein kinase I isoform X1 [K08957; EC 2.7.11.1]
* scalloped (124308267): transcriptional enhancer factor [K09448]
* Myo61F (124304369): unconventional myosin IC isoform X1 [K10356]
* Myo31DF (124305478): unconventional myosin ID isoform X1 [K10356]
* 124308600: unconventional myosin-Ie-like [K10356]
* 124299179: myosin-VIIa-like [K10359]
* ck (124304884): myosin-VIIa [K10359]
* 14-3-3zeta (124298685): 14-3-3 protein zeta isoform X1 [K16197]
* Cad99C (124307925): protocadherin-15 [K16500]
* kug (124309903): protocadherin Fat 1/3 [K16506]
* ds (124301651): protocadherin-16/23 [K16507]
* ft (124299732): protocadherin Fat 4 [K16669]
* Mer (124300476): merlin [K16684]
* kibra (124306935): protein KIBRA [K16685]
* 124303332: scaffold protein salvador [K16686]
* yki (124298889): transcriptional coactivator YAP1 [K16687]
* Arp2 (124308701): actin-related protein 2 isoform X1 [K17260]
* Arp3 (124297489): actin-related protein 3 isoform X1 [K18584]
* Sur-8 (124297303): leucine-rich repeat protein SHOC2 [K19613]
* dgo (124310201): ankyrin repeat domain-containing protein 6 [K21435]
* Sans (124309140): Usher syndrome type-1G protein [K21878]
* p120ctn (124303442): catenin delta-2 [K23491]
* Cib2 (124308383): calcium and integrin-binding protein 2 [K23837]
* 124299799: transmembrane inner ear expressed protein [K23907]
